DDIT3: predicted functional interactions
Reactome functional interaction network. Organism: Homo sapiens.

DDIT3 has a predicted functional interaction (classifier score) with CEBPA (0.91), CEBPG (0.93), HSPA5 (0.90), MAFF (0.89), MAFG (0.89).